A KEGG organism pathway
Organism: Streptomyces inhibens (Prokaryotes > Bacteria > Actinomycetota > Streptomyces)
Derived from the reference map by orthology, which does not show that the pathway is active here.

## Genes
  KI385_36540: CoA transferase [K01796; EC 5.1.99.4]
  KI385_07715: acyl-CoA synthetase [K01897; EC 6.2.1.3]
  KI385_07785: AMP-binding protein [K01897; EC 6.2.1.3]
  KI385_10725: AMP-binding protein [K01897; EC 6.2.1.3]
  KI385_13290: AMP-dependent synthetase/ligase [K01897; EC 6.2.1.3]
  KI385_16145: AMP-binding protein [K01897; EC 6.2.1.3]
  KI385_17615: AMP-dependent synthetase/ligase [K01897; EC 6.2.1.3]
  KI385_21030: AMP-dependent synthetase/ligase [K01897; EC 6.2.1.3]
  KI385_25235: acyl--CoA ligase [K01897; EC 6.2.1.3]
  KI385_34865: long-chain fatty acid--CoA ligase [K01897; EC 6.2.1.3]
  KI385_36155: AMP-binding protein [K01897; EC 6.2.1.3]
  KI385_37230: AMP-binding protein [K01897; EC 6.2.1.3]
  KI385_38425: long-chain fatty acid--CoA ligase [K01897; EC 6.2.1.3]
  KI385_43235: long-chain fatty acid--CoA ligase [K01897; EC 6.2.1.3]
  nudC (KI385_29640): NAD(+) diphosphatase [K03426; EC 3.6.1.22]
  KI385_32515: FAD-binding oxidoreductase [K00803; EC 2.5.1.26]
  KI385_08885: NADP-dependent isocitrate dehydrogenase [K00031; EC 1.1.1.42]
  KI385_17215: hydroxymethylglutaryl-CoA lyase [K01640; EC 4.1.3.4]
  KI385_29025: catalase [K03781; EC 1.11.1.6]
  KI385_29780: catalase [K03781; EC 1.11.1.6]
  KI385_35250: catalase [K03781; EC 1.11.1.6]
  KI385_16510: superoxide dismutase [K04564; EC 1.15.1.1]

This pathway is Peroxisome - Streptomyces inhibens.
KEGG pathway sine04146
Class: Cellular Processes > Transport and catabolism

Peroxisomes are essential organelles that play a key role in redox signalling and lipid homeostasis. They contribute to many crucial metabolic processes such as fatty acid oxidation, biosynthesis of ether lipids and free radical detoxification. The biogenesis of peroxisomes starts with the early peroxins PEX3, PEX16 and PEX19 and proceeds via several steps. The import of membrane proteins into peroxisomes needs PEX19 for recognition, targeting and insertion via docking at PEX3. Matrix proteins in the cytosol are recognized by peroxisomal targeting signals (PTS) and transported to the docking complex at the peroxisomal membrane. Peroxisomes' deficiencies lead to severe and often fatal inherited peroxisomal disorders (PD). PDs are usually classified in two groups. The first group is disorders of peroxisome biogenesis which include Zellweger syndrome, and the second group is single peroxisomal enzyme deficiencies.
